A KEGG organism pathway
Organism: Corynebacterium marinum (Prokaryotes > Bacteria > Actinomycetota > Corynebacterium)
The steps and any description are KEGG's general ones. This genome's genes are matched to them by orthology.

[Reaction sequence 1]
1) L-Aspartate => 4-Phospho-L-aspartate. ATP + L-Aspartate <=> ADP + 4-Phospho-L-aspartate (R00480, EC 2.7.2.4). Catalysed by aspartate kinase: lysC (B840_01045).
2) 4-Phospho-L-aspartate => L-Aspartate 4-semialdehyde. L-Aspartate 4-semialdehyde + Orthophosphate + NADP+ <=> 4-Phospho-L-aspartate + NADPH + H+ (R02291, EC 1.2.1.11). Catalysed by aspartate-semialdehyde dehydrogenase: asd (B840_01050).
3) L-Aspartate 4-semialdehyde <=> L-Homoserine. L-Homoserine + NAD+ <=> L-Aspartate 4-semialdehyde + NADH + H+ (R01773, EC 1.1.1.3). Catalysed by homoserine dehydrogenase: hom (B840_04930). Alternatively: L-Homoserine + NADP+ <=> L-Aspartate 4-semialdehyde + NADPH + H+ (R01775, EC 1.1.1.3). Catalysed by homoserine dehydrogenase: hom.
4) L-Homoserine => O-Phospho-L-homoserine. ATP + L-Homoserine <=> ADP + O-Phospho-L-homoserine (R01771, EC 2.7.1.39). Catalysed by homoserine kinase: thrB (B840_04935).
5) O-Phospho-L-homoserine => L-Threonine. O-Phospho-L-homoserine + H2O <=> L-Threonine + Orthophosphate (R01466, EC 4.2.3.1). Catalysed by threonine synthase: thrC (B840_08680).

[Reaction sequence 2]
1) 3-Phospho-D-glycerate <=> 3-Phosphonooxypyruvate. 3-Phospho-D-glycerate + NAD+ <=> 3-Phosphonooxypyruvate + NADH + H+ (R01513, EC 1.1.1.95). Catalysed by D-3-phosphoglycerate dehydrogenase / 2-oxoglutarate reductase: serA (B840_05355).
2) 3-Phosphonooxypyruvate <=> O-Phospho-L-serine. O-Phospho-L-serine + 2-Oxoglutarate <=> 3-Phosphonooxypyruvate + L-Glutamate (R04173, EC 2.6.1.52). Catalysed by phosphoserine aminotransferase: serC (B840_03185).
3) O-Phospho-L-serine => L-Serine. O-Phospho-L-serine + H2O <=> L-Serine + Orthophosphate (R00582, EC 3.1.3.3). Catalysed by phosphoserine phosphatase: serB (B840_10300).

[Reaction sequence 3]
1) Glycine + Lipoylprotein <=> [Protein]-S8-aminomethyldihydrolipoyllysine + CO2 (R03425, EC 1.4.4.2). Catalysed by glycine cleavage system P protein (glycine dehydrogenase): gcvP (B840_08545).
2) [Protein]-S8-aminomethyldihydrolipoyllysine + Tetrahydrofolate <=> Dihydrolipoylprotein + 5,10-Methylenetetrahydrofolate + Ammonia (R04125, EC 2.1.2.10). Catalysed by glycine cleavage system T protein (aminomethyltransferase): gcvT (B840_08550).
3) Dihydrolipoylprotein => Lipoylprotein. Dihydrolipoylprotein + NAD+ <=> Lipoylprotein + NADH + H+ (R03815, EC 1.8.1.4). Catalysed by dihydrolipoyl dehydrogenase: lpd (B840_01370).
4) From the substrate of step 2: Glycine + Tetrahydrofolate => Ammonia + 5,10-Methylenetetrahydrofolate. Glycine + Tetrahydrofolate + NAD+ <=> 5,10-Methylenetetrahydrofolate + Ammonia + CO2 + NADH + H+ (R01221, EC 1.4.1.27). Catalysed by glycine cleavage system P protein (glycine dehydrogenase): gcvP; dihydrolipoyl dehydrogenase: lpd; glycine cleavage system T protein (aminomethyltransferase): gcvT; glycine cleavage system H protein: gcvH (B840_08555).

[Reaction sequence 4 (genes listed for only part of it)]
1) Betaine => N,N-Dimethylglycine. Reaction R13016. No gene is listed for this step.
2) N,N-Dimethylglycine => Sarcosine. Reaction R01564 or R01565 or R13028. No gene is listed for this step.
3) Sarcosine => Glycine. Sarcosine + H2O + Oxygen <=> Glycine + Formaldehyde + Hydrogen peroxide (R00610, EC 1.5.3.1). Catalysed by sarcosine oxidase: B840_09945.
4) Glycine <=> L-Serine. 5,10-Methylenetetrahydrofolate + Glycine + H2O <=> Tetrahydrofolate + L-Serine (R00945, EC 2.1.2.1). Catalysed by glycine hydroxymethyltransferase: glyA (B840_03900).
5) L-Serine => Pyruvate. L-Serine <=> Pyruvate + Ammonia (R00220, EC 4.3.1.17, 4.3.1.19). Catalysed by L-serine dehydratase: sdaA (B840_06880); threonine dehydratase: ilvA (B840_08200).

[Further reactions]
  L-Threonine => 2-Oxobutanoate. L-Threonine <=> 2-Oxobutanoate + Ammonia (R00996, EC 4.3.1.19). Catalysed by threonine dehydratase: ilvA.
  D-Serine <=> Pyruvate. D-Serine <=> Pyruvate + Ammonia (R00221, EC 4.3.1.18). Catalysed by D-serine dehydratase: dsdA (B840_07295).
  L-Serine => L-Tryptophan. L-Serine + Indoleglycerol phosphate <=> L-Tryptophan + D-Glyceraldehyde 3-phosphate + H2O (R02722, EC 4.2.1.20). Catalysed by tryptophan synthase alpha chain: trpA (B840_12355); tryptophan synthase beta chain: trpB1 (B840_10695), trpB2 (B840_12350).
  D-Glycerate => 2-Phospho-D-glycerate. D-Glycerate + ATP <=> 2-Phospho-D-glycerate + ADP (R08572, EC 2.7.1.165). Catalysed by glycerate 2-kinase: glxK (B840_08020).
  2-Phospho-D-glycerate <=> 3-Phospho-D-glycerate (R01518, EC 5.4.2.11). Catalysed by 2,3-bisphosphoglycerate-dependent phosphoglycerate mutase: gpmA (B840_01480).

Name of this pathway: Glycine, serine and threonine metabolism - Corynebacterium marinum
KEGG pathway cmq00260
Class: Metabolism > Amino acid metabolism

[Modules complete in this genome]
  Serine biosynthesis, glycerate-3P => serine (M00020)
  Threonine biosynthesis, aspartate => homoserine => threonine (M00018)
  Glycine cleavage system (M00621)
